Pathway: Tryptophan metabolism - Morus notabilis
KEGG pathway mnt00380
Organism: Morus notabilis (Eukaryotes > Plants > Eudicots > Mulberry family)
Derived from the reference map by orthology, which does not show that the pathway is active here.
Only part of this genome's gene assignments is listed here.
Class: Metabolism > Amino acid metabolism

Melatonin biosynthesis, plants, tryptophan => serotonin => melatonin (module M00936, complete in this genome)
1) L-Tryptophan => Tryptamine. L-Tryptophan <=> Tryptamine + CO2 (R00685, EC 4.1.1.105, 4.1.1.28). Catalysed by aromatic-L-amino-acid/L-tryptophan decarboxylase: 21398972, 21405036.
2) Tryptamine => Serotonin. Tryptamine + [Reduced NADPH---hemoprotein reductase] + Oxygen <=> Serotonin + [Oxidized NADPH---hemoprotein reductase] + H2O (R12659, EC 1.14.14.186). Catalysed by tryptamine 5-hydroxylase: 21383755, 21410222.
3) Serotonin => N-Acetylserotonin. Acetyl-CoA + Serotonin <=> CoA + N-Acetylserotonin (R02911, EC 2.3.1.87). Catalysed by aralkylamine N-acetyltransferase: 112092023, 21409181.
4) N-Acetylserotonin => Melatonin. S-Adenosyl-L-methionine + N-Acetylserotonin <=> S-Adenosyl-L-homocysteine + Melatonin (R03130, EC 2.1.1.4). Catalysed by caffeic acid 3-O-methyltransferase / acetylserotonin O-methyltransferase / flavone 3'-O-methyltransferase: 21386163, 21396224, 21399503, 21402552, 21402554, 21402556, 21406195; acetylserotonin O-methyltransferase, plant: 112091299, 21384169, 21384542, 21384756, 21386345, 21387014, 21387018, 21387021, 21392270, 21392273, 21392949, 21393832, 21393834, 21397472, 21398155, 21398156, 21399275, 21403690, 21405681, 21408602.

Further reactions
5-Hydroxy-L-tryptophan => Serotonin. 5-Hydroxy-L-tryptophan <=> Serotonin + CO2 (R02701, EC 4.1.1.28). Catalysed by aromatic-L-amino-acid/L-tryptophan decarboxylase: 21398972, 21405036.
3-Hydroxyanthranilate => Cinnavalininate. 2 3-Hydroxyanthranilate + 4 Oxygen <=> Cinnavalininate + 2 Superoxide + 2 Hydrogen peroxide + 2 H+ (R02670, EC 1.11.1.6). Catalysed by catalase: 21384495, 21407574, 21411624.
Indole-3-acetate => 2-Oxoindole-3-acetate. Indole-3-acetate + 2-Oxoglutarate + Oxygen <=> 2-Oxoindole-3-acetate + Succinate + CO2 (R12501, EC 1.14.11.-). Catalysed by 2-oxoglutarate-dependent dioxygenase: 21397253.
Indole-3-acetaldehyde => Indole-3-acetate. Indole-3-acetaldehyde + NAD+ + H2O <=> Indole-3-acetate + NADH + H+ (R02678, EC 1.2.1.3). Catalysed by aldehyde dehydrogenase (NAD+): 21387703, 21391306, 21396538, 21398109, 21398387, 21409433, 21410404; aldehyde dehydrogenase family 7 member A1: 21410030.
Indolepyruvate => Indole-3-acetate. Indolepyruvate + NADPH + H+ + Oxygen <=> Indole-3-acetate + NADP+ + H2O + CO2 (R10181, EC 1.14.13.168). Catalysed by indole-3-pyruvate monooxygenase: 112090733, 112095029, 21384600, 21385766, 21394608, 21398992, 21402824, 21403356, 21403359, 21404700, 21407335.
Indolepyruvate => L-Tryptophan. L-Methionine + Indolepyruvate <=> 4-Methylthio-2-oxobutanoic acid + L-Tryptophan (R12055, EC 2.6.1.-). Catalysed by aromatic aminotransferase: 21402371.
(Indol-3-yl)acetamide => Indole-3-acetate. (Indol-3-yl)acetamide + H2O <=> Indole-3-acetate + Ammonia (R03096, EC 3.5.1.4). Catalysed by amidase: 112094967, 112095176, 112095268, 21386018, 21407680, 21407681, 21407683.
L-Tryptophan => Indolepyruvate. L-Tryptophan + Pyruvate <=> Indolepyruvate + L-Alanine (R10180, EC 2.6.1.99). Catalysed by L-tryptophan---pyruvate aminotransferase: 21397691, 21410299.
2-Oxoadipate => Glutaryl-CoA. 2-Oxoadipate + CoA + NAD+ <=> Glutaryl-CoA + CO2 + NADH + H+ (R01933, EC 1.2.1.-). Catalysed by dihydrolipoyl dehydrogenase: 21391122, 21408817; 2-oxoglutarate dehydrogenase E2 component (dihydrolipoamide succinyltransferase): 21395175.
Crotonoyl-CoA => (S)-3-Hydroxybutanoyl-CoA. (S)-3-Hydroxybutanoyl-CoA <=> Crotonoyl-CoA + H2O (R03026, EC 4.2.1.17). Catalysed by enoyl-CoA hydratase: 21392597.
Acetoacetyl-CoA => Acetyl-CoA. 2 Acetyl-CoA <=> CoA + Acetoacetyl-CoA (R00238, EC 2.3.1.9). Catalysed by acetyl-CoA C-acetyltransferase: 21384790, 21388356, 21393913.
5-Hydroxykynurenine => 5-Hydroxykynurenamine. 5-Hydroxykynurenamine + CO2 <=> 5-Hydroxykynurenine (R04909, EC 4.1.1.28). Catalysed by aromatic-L-amino-acid/L-tryptophan decarboxylase: 21398972, 21405036.
5-Hydroxyindoleacetaldehyde => 5-Hydroxyindoleacetate. 5-Hydroxyindoleacetaldehyde + NAD+ + H2O <=> 5-Hydroxyindoleacetate + H+ + NADH (R04903, EC 1.2.1.3). Catalysed by aldehyde dehydrogenase (NAD+): 21387703, 21391306, 21396538, 21398109, 21398387, 21409433, 21410404; aldehyde dehydrogenase family 7 member A1: 21410030.

Modules complete in this genome
Melatonin biosynthesis, plants, tryptophan => serotonin => melatonin (M00936)
